IMP biosynthesis via salvage pathway in Paenibacillus sacheonensis

Class: Purine metabolism. Proteins placed by automatic annotation (unreviewed entries).

Sub-pathway: IMP from hypoxanthine
Step 1 of 1: hypoxanthine phosphoribosyltransferase (EC 2.4.2.8). Genes: hpt (GT003_31615, A0A7X4YVR6)
  IMP + diphosphate = hypoxanthine + 5-phospho-alpha-D-ribose 1-diphosphate [RHEA:17973]
  GMP + diphosphate = guanine + 5-phospho-alpha-D-ribose 1-diphosphate [RHEA:25424]
